# ATRN
Organism: Ovis aries

Ligands in cell-cell communication lists:
- ENSOARG00020038038: listed by ConnectomeDB2025; inferred from the human pair; PMID 11137996